L-methionine biosynthesis via salvage pathway in Brochothrix campestris FSL F6-1037

Class: Amino-acid biosynthesis. Proteins placed by automatic annotation (unreviewed entries).

Sub-pathway: S-methyl-5-thio-alpha-D-ribose 1-phosphate from S-methyl-5'-thioadenosine (hydrolase route)
Step 1 of 2: adenosylhomocysteine nucleosidase (EC 3.2.2.9); methylthioadenosine nucleosidase (EC 3.2.2.16). Genes: mtnN (BCAMP_05064, W7CUZ0)
  S-methyl-5'-thioadenosine + H2O = 5-(methylsulfanyl)-D-ribose + adenine [RHEA:13617]
  5'-deoxyadenosine + H2O = 5-deoxy-D-ribose + adenine [RHEA:29859]
  S-adenosyl-L-homocysteine + H2O = S-(5-deoxy-D-ribos-5-yl)-L-homocysteine + adenine [RHEA:17805]
